A KEGG organism pathway
Organism: Mycolicibacterium austroafricanum (Prokaryotes > Bacteria > Actinomycetota > Mycolicibacterium)
Derived from the reference map by orthology, which does not show that the pathway is active here.
Only part of this genome's gene assignments is listed here.

Reaction sequence 1 (genes listed for only part of it):
(1) Sulfate <=> Adenylyl sulfate. ATP + Sulfate <=> Diphosphate + Adenylyl sulfate (R00529, EC 2.7.7.4). Catalysed by bifunctional enzyme CysN/CysC: cysN (JN090_21410); sulfate adenylyltransferase subunit 2: cysD (JN090_21415).
(2) Adenylyl sulfate => 3'-Phosphoadenylyl sulfate. ATP + Adenylyl sulfate <=> ADP + 3'-Phosphoadenylyl sulfate (R00509, EC 2.7.1.25). Catalysed by bifunctional enzyme CysN/CysC: cysN.
(3) 3'-Phosphoadenylyl sulfate => Sulfite. Reaction R02021.
(4) Sulfite <=> Hydrogen sulfide. Reaction R00858 or R00859.

Further reactions:
* Thiosulfate => Sulfite. Thiosulfate + Cyanide ion <=> Sulfite + Thiocyanate (R01931, EC 2.8.1.1). Catalysed by thiosulfate/3-mercaptopyruvate sulfurtransferase: JN090_25340, JN090_26660.

Other genes on the map:
* cysT (JN090_17055): sulfate/thiosulfate transport system permease protein [K02046]
* JN090_16280: ABC transporter substrate-binding protein [K15553]
* JN090_17050: sulfate ABC transporter substrate-binding protein [K23163]

The pathway described above: Sulfur metabolism - Mycolicibacterium austroafricanum
KEGG pathway maus00920
Class: Metabolism > Energy metabolism

Sulfur is an essential element for life and the metabolism of organic sulfur compounds plays an important role in the global sulfur cycle. Sulfur occurs in various oxidation states ranging from +6 in sulfate to -2 in sulfide (H2S). Sulfate reduction can occur in both an energy consuming assimilatory pathway and an energy producing dissimilatory pathway. The assimilatory pathway, which is found in a wide range of organisms, produces reduced sulfur compounds for the biosynthesis of S-containing amino acids and does not lead to direct excretion of sulfide. In the dissimilatory pathway, which is restricted to obligatory anaerobic bacterial and archaeal lineages, sulfate (or sulfur) is the terminal electron acceptor of the respiratory chain producing large quantities of inorganic sulfide. Both pathways start from the activation of sulfate by reaction with ATP to form adenylyl sulfate (APS). In the assimilatory pathway APS is converted to 3'-phosphoadenylyl sulfate (PAPS) and then reduced to sulfite, and sulfite is further reduced to sulfide by the assimilatory sulfite reductase. In the dissimilatory pathway APS is directly reduced to sulfite, and sulfite is further reduced to sulfide by the dissimilatory sulfite reductase. The capacity for oxidation of sulfur is quite widespread among bacteria and archaea, comprising phototrophs and chemolithoautotrophs. The SOX (sulfur-oxidation) system is a well-known sulfur oxidation pathway and is found in both photosynthetic and non-photosynthetic sulfur-oxidizing bacteria. Green sulfur bacteria and purple sulfur bacteria carry out anoxygenic photosynthesis with reduced sulfur compounds such as sulfide and elemental sulfur, as well as thiosulfate (in some species with the SOX system), as the electron donor for photoautotrophic growth. In some chemolithoautotrophic sulfur oxidizers (such as Thiobacillus denitrificans), it has been suggested that dissimilatory sulfur reduction enzymes operate in the reverse direction, forming a sulfur oxidation pathway from sulfite to APS and then to sulfate.

Modules complete in this genome:
* Assimilatory sulfate reduction, sulfate => H2S (M00176)
